Organism: Drosophila busckii. Proteins placed by automatic annotation (unreviewed entries).

Member: adrenodoxin-NADP(+) reductase (EC 1.18.1.6). Genes: Dbus_chr2Rg1065 (A0A0M5IXH9)
  2 reduced [adrenodoxin] + NADP(+) + H(+) = 2 oxidized [adrenodoxin] + NADPH [RHEA:42312]

Pathway: cholesterol metabolism (steroid metabolism) in Drosophila busckii.
